Organism: Porphyromonas levii. Proteins placed by automatic annotation (unreviewed entries).

Sub-pathway: cob(II)yrinate a,c-diamide from sirohydrochlorin (anaerobic route)
Step 6 of 10: cobalt-precorrin-5B (C(1))-methyltransferase (EC 2.1.1.195). Genes: cbiD (E4P47_02625, A0A4Y8WR51)
  Co-precorrin-5B + S-adenosyl-L-methionine = Co-precorrin-6A + S-adenosyl-L-homocysteine [RHEA:26285]

Sub-pathway: adenosylcobalamin from cob(II)yrinate a,c-diamide
Step 2 of 7: corrinoid adenosyltransferase (EC 2.5.1.17). Genes: E4P47_06695 (A0A4Y8WN89)
  2 cob(II)alamin + reduced [electron-transfer flavoprotein] + 2 ATP = 2 adenosylcob(III)alamin + 2 triphosphate + oxidized [electron-transfer flavoprotein] + 3 H(+) [RHEA:28671]
  2 cob(II)yrinate a,c diamide + reduced [electron-transfer flavoprotein] + 2 ATP = 2 adenosylcob(III)yrinate a,c-diamide + 2 triphosphate + oxidized [electron-transfer flavoprotein] + 3 H(+) [RHEA:11528]
Step 5 of 7: adenosylcobinamide-phosphate guanylyltransferase (EC 2.7.7.62); adenosylcobinamide kinase (EC 2.7.1.156). Genes: cobU (E4P47_03550, A0A4Y8WS01)
  adenosylcob(III)inamide phosphate + GTP + H(+) = adenosylcob(III)inamide-GDP + diphosphate [RHEA:22712]
  adenosylcob(III)inamide + GTP = adenosylcob(III)inamide phosphate + GDP + H(+) [RHEA:15765]
  adenosylcob(III)inamide + ATP = adenosylcob(III)inamide phosphate + ADP + H(+) [RHEA:15769]
Step 7 of 7: adenosylcobinamide-GDP ribazoletransferase (EC 2.7.8.26). Genes: cobS (E4P47_03560, A0A4Y8WQI9)
  alpha-ribazole 5'-phosphate + adenosylcob(III)inamide-GDP = adenosylcob(III)alamin 5'-phosphate + GMP + H(+) [RHEA:23560]
  alpha-ribazole + adenosylcob(III)inamide-GDP = adenosylcob(III)alamin + GMP + H(+) [RHEA:16049]

Not placed at a step:
Other members. Genes: cobQ (E4P47_06120, A0A4Y8WP72), cobD (E4P47_06130, A0A4Y8WQI4), cobM (E4P47_02650, A0A4Y8WQI5), cbiE (E4P47_02655, A0A4Y8WR86), cobJ (E4P47_02660, A0A4Y8WR88)

Pathway: adenosylcobalamin biosynthesis (cofactor biosynthesis) in Porphyromonas levii.
